A KEGG organism pathway
Organism: Bartonella machadoae (Prokaryotes > Bacteria > Alphaproteobacteria > Bartonella)
The steps and any description are KEGG's general ones. This genome's genes are matched to them by orthology.

Genes:
* hfq (LNM86_05730): RNA chaperone Hfq [K03666]
* LNM86_02480: 3-deoxy-7-phosphoheptulonate synthase class II [K01626; EC 2.5.1.54]
* LNM86_10655: hypothetical protein [K20267]
* LNM86_06815: ABC transporter substrate-binding protein [K01999]
* LNM86_06810: branched-chain amino acid ABC transporter permease [K01997]
* LNM86_06805: branched-chain amino acid ABC transporter permease [K01998]
* LNM86_06795: ABC transporter ATP-binding protein [K01996]
* LNM86_07880: transcriptional repressor [K09823]
* ribD (LNM86_05765): bifunctional diaminohydroxyphosphoribosylaminopyrimidine deaminase/5-amino-6-(5-phosphoribosylamino)uracil reductase RibD [K11752; EC 3.5.4.26, 1.1.1.193]
* LNM86_04065: ABC transporter substrate-binding protein [K02035]
* LNM86_04075: ABC transporter substrate-binding protein [K02035]
* LNM86_07750: ABC transporter substrate-binding protein [K02035]
* LNM86_07745: ABC transporter permease [K02033]
* LNM86_07740: ABC transporter permease [K02034]
* LNM86_07735: ABC transporter ATP-binding protein [K02031]
* LNM86_07730: ABC transporter ATP-binding protein [K02032]
* yidC (LNM86_03980): membrane protein insertase YidC [K03217]
* secD (LNM86_04695): protein translocase subunit SecD [K12257]
* secE (LNM86_02265): preprotein translocase subunit SecE [K03073]
* secG (LNM86_02080): preprotein translocase subunit SecG [K03075]
* secY (LNM86_04925): preprotein translocase subunit SecY [K03076]
* yajC (LNM86_07250): preprotein translocase subunit YajC [K03210]
* secA (LNM86_01190): preprotein translocase subunit SecA [K03070; EC 7.4.2.8]
* ftsY (LNM86_12020): signal recognition particle-docking protein FtsY [K03110]
* secB (LNM86_12640): protein-export chaperone SecB [K03071]
* ffh (LNM86_11490): signal recognition particle protein [K03106; EC 3.6.5.4]

The pathway described above: Quorum sensing - Bartonella machadoae
KEGG pathway bmac02024
Class: Cellular Processes > Cellular community - prokaryotes
